A KEGG organism pathway
Organism: Halorientalis pallida MBLA0170
Projected from a reference pathway through KEGG orthologs, so not all of it need apply to this organism.
Only part of this genome's gene assignments is listed here.

[Reactions]
L-Tyrosine <=> 3-(4-Hydroxyphenyl)pyruvate. L-Tyrosine + 2-Oxoglutarate <=> 3-(4-Hydroxyphenyl)pyruvate + L-Glutamate (R00734, EC 2.6.1.9). Catalysed by histidinol-phosphate aminotransferase: hisC (ACOZ4N_05715).

Name of this pathway: Novobiocin biosynthesis - Halorientalis pallida MBLA0170
KEGG pathway hpal00401
Class: Metabolism > Biosynthesis of other secondary metabolites
